# Araha.29475s0001 targets

Organism: Arabidopsis halleri
Source: PlantRegMap
Method: promoter motif matches that lie in conserved elements or pass the FunTFBS conservation filter

Targets with a functional binding site (FunTFBS) (69):
Araha.0201s0004, Araha.0393s0006, Araha.0499s0002, Araha.0550s0004, Araha.10017s0016, Araha.10390s0004, Araha.11097s0012, Araha.11377s0001, Araha.12204s0001, Araha.12285s0011, Araha.12666s0016, Araha.12666s0017, Araha.12970s0007, Araha.13660s0004, Araha.13660s0005, Araha.14182s0005, Araha.1421s0002, Araha.14319s0008, Araha.15162s0004, Araha.17146s0003, Araha.18723s0005, Araha.18890s0004, Araha.18894s0005, Araha.18894s0006, Araha.1971s0012,
Araha.20468s0010, Araha.20468s0011, Araha.20846s0011, Araha.2214s0006, Araha.22229s0004, Araha.2310s0001, Araha.2389s0018, Araha.2449s0005, Araha.2466s0007, Araha.2506s0016, Araha.2506s0017, Araha.25219s0009, Araha.2660s0003, Araha.2734s0004, Araha.27748s0004, Araha.27748s0005, Araha.28413s0004, Araha.30022s0008, Araha.3055s0004, Araha.31279s0001, Araha.3147s0009, Araha.3199s0012, Araha.3205s0025, Araha.33702s0008, Araha.3440s0001,
Araha.35607s0006, Araha.3642s0001, Araha.36677s0001, Araha.3948s0010, Araha.4066s0005, Araha.4066s0006, Araha.4238s0004, Araha.4531s0001, Araha.4820s0018, Araha.5618s0013, Araha.5929s0001, Araha.6997s0001, Araha.7406s0008, Araha.7562s0001, Araha.8386s0002, Araha.9087s0004, Araha.9087s0012, Araha.9182s0013, Araha.9617s0009

Targets with a motif in a conserved element (366):
Araha.0024s0006, Araha.0049s0003, Araha.0049s0004, Araha.0138s0003, Araha.0138s0020, Araha.0138s0028, Araha.0297s0005, Araha.0303s0014, Araha.0310s0002, Araha.0358s0005, Araha.0393s0008, Araha.0501s0003, Araha.0503s0007, Araha.0525s0009, Araha.0550s0032, Araha.0550s0039, Araha.0568s0003, Araha.0602s0008, Araha.0602s0018, Araha.0620s0012, Araha.0625s0001, Araha.0632s0014, Araha.0642s0003, Araha.0665s0004, Araha.0732s0004,
Araha.0783s0003, Araha.0838s0007, Araha.0838s0008, Araha.0838s0009, Araha.0850s0006, Araha.0887s0003, Araha.0971s0004, Araha.10037s0004, Araha.10072s0010, Araha.10122s0001, Araha.10230s0002, Araha.10294s0017, Araha.10440s0002, Araha.10564s0007, Araha.1057s0004, Araha.10766s0008, Araha.10772s0006, Araha.10781s0002, Araha.1084s0004, Araha.1084s0045, Araha.1084s0046, Araha.1084s0055, Araha.10973s0007, Araha.11100s0002, Araha.11127s0006,
Araha.11223s0003, Araha.11242s0014, Araha.11325s0015, Araha.11325s0016, Araha.11348s0001, Araha.11355s0009, Araha.1138s0011, Araha.1138s0012, Araha.1138s0014, Araha.1146s0004, Araha.11551s0012, Araha.11754s0001, Araha.11756s0417, Araha.11828s0012, Araha.11909s0001, Araha.11938s0002, Araha.12090s0003, Araha.12093s0001, Araha.12103s0005, Araha.1212s0009, Araha.12133s0001, Araha.12133s0002, Araha.12133s0007, Araha.12445s0009, Araha.1252s0019,
Araha.12619s0008, Araha.12632s0018, Araha.12632s0020, Araha.12666s0008, Araha.12666s0013, Araha.12666s0022, Araha.12684s0002, Araha.12821s0001, Araha.12857s0004, Araha.12988s0006, Araha.13135s0003, Araha.13178s0001, Araha.13335s0002, Araha.13412s0006, Araha.13516s0004, Araha.13516s0006, Araha.13525s0002, Araha.13525s0005, Araha.13526s0001, Araha.13526s0005, Araha.13692s0022, Araha.13695s0001, Araha.1373s0013, Araha.13825s0007, Araha.13825s0008,
Araha.1389s0001, Araha.14169s0012, Araha.14319s0010, Araha.14376s0006, Araha.14387s0007, Araha.14473s0008, Araha.14754s0004, Araha.14813s0006, Araha.15352s0006, Araha.15429s0007, Araha.15627s0001, Araha.15695s0006, Araha.1578s0017, Araha.1578s0023, Araha.1578s0024, Araha.1589s0005, Araha.1602s0006, Araha.1602s0009, Araha.1602s0010, Araha.16035s0001, Araha.16057s0002, Araha.16136s0002, Araha.1615s0005, Araha.1615s0009, Araha.1615s0010,
Araha.1615s0017, Araha.1615s0018, Araha.16250s0001, Araha.16313s0004, Araha.16445s0004, Araha.1644s0004, Araha.1657s0007, Araha.1682s0002, Araha.1682s0003, Araha.1696s0004, Araha.17006s0013, Araha.17306s0001, Araha.1744s0005, Araha.17454s0007, Araha.17470s0003, Araha.17647s0003, Araha.17667s0003, Araha.17825s0001, Araha.17843s0004, Araha.17897s0002, Araha.17962s0002, Araha.18064s0001, Araha.1819s0004, Araha.1819s0006, Araha.18278s0005,
Araha.18319s0004, Araha.18332s0001, Araha.1845s0001, Araha.18637s0004, Araha.18670s0004, Araha.18703s0005, Araha.18703s0006, Araha.18723s0004, Araha.18756s0009, Araha.18842s0001, Araha.18890s0008, Araha.1905s0002, Araha.19157s0009, Araha.19350s0010, Araha.19466s0005, Araha.1956s0005, Araha.19609s0008, Araha.1976s0005, Araha.1976s0007, Araha.19790s0001, Araha.20309s0001, Araha.2031s0005, Araha.20713s0001, Araha.20713s0002, Araha.20765s0006,
Araha.2084s0008, Araha.2099s0008, Araha.21010s0002, Araha.21010s0010, Araha.21010s0011, Araha.21010s0014, Araha.21152s0001, Araha.21275s0003, Araha.21372s0001, Araha.21679s0002, Araha.2210s0004, Araha.2210s0020, Araha.22119s0003, Araha.2214s0013, Araha.2249s0008, Araha.2287s0005, Araha.22999s0005, Araha.22999s0006, Araha.2321s0001, Araha.23330s0009, Araha.2368s0002, Araha.24247s0001, Araha.24682s0003, Araha.2490s0031, Araha.24952s0004,
Araha.2516s0004, Araha.25182s0003, Araha.25255s0002, Araha.25299s0013, Araha.25486s0002, Araha.25491s0006, Araha.2549s0003, Araha.26225s0006, Araha.26360s0002, Araha.2699s0003, Araha.2699s0016, Araha.27235s0005, Araha.27301s0001, Araha.2773s0002, Araha.2773s0003, Araha.2779s0005, Araha.28036s0001, Araha.28036s0002, Araha.2822s0010, Araha.28276s0003, Araha.28810s0001, Araha.30213s0005, Araha.30213s0006, Araha.3063s0003, Araha.30680s0007,
Araha.30828s0002, Araha.30893s0003, Araha.30893s0007, Araha.3093s0003, Araha.31166s0002, Araha.31379s0003, Araha.3199s0025, Araha.32701s0002, Araha.3287s0008, Araha.3362s0009, Araha.3403s0022, Araha.34496s0004, Araha.3449s0002, Araha.3451s0006, Araha.34789s0005, Araha.34912s0002, Araha.35193s0002, Araha.35929s0002, Araha.3696s0001, Araha.3696s0002, Araha.3696s0009, Araha.3696s0014, Araha.3696s0015, Araha.3761s0002, Araha.3780s0003,
Araha.3822s0001, Araha.3859s0001, Araha.38650s0002, Araha.39079s0006, Araha.3931s0005, Araha.3948s0005, Araha.3974s0012, Araha.40035s0003, Araha.4024s0010, Araha.4056s0011, Araha.4056s0012, Araha.4092s0011, Araha.4235s0024, Araha.42531s0005, Araha.4260s0003, Araha.4300s0005, Araha.4309s0008, Araha.4309s0017, Araha.4352s0002, Araha.4365s0006, Araha.4414s0015, Araha.4425s0007, Araha.4425s0023, Araha.4433s0002, Araha.4449s0003,
Araha.4486s0005, Araha.4486s0006, Araha.44914s0002, Araha.4532s0003, Araha.4629s0014, Araha.46415s0001, Araha.4687s0003, Araha.4706s0023, Araha.4744s0001, Araha.4747s0008, Araha.4765s0008, Araha.4834s0002, Araha.4851s0003, Araha.4885s0001, Araha.4931s0006, Araha.5002s0005, Araha.5052s0034, Araha.51984s0001, Araha.51984s0004, Araha.5204s0004, Araha.52435s0002, Araha.5318s0005, Araha.5348s0010, Araha.5382s0003, Araha.5498s0026,
Araha.5658s0002, Araha.5686s0003, Araha.5748s0001, Araha.5777s0005, Araha.5777s0007, Araha.5787s0002, Araha.5787s0003, Araha.57891s0003, Araha.5843s0007, Araha.5856s0011, Araha.5954s0002, Araha.5983s0001, Araha.6003s0001, Araha.6022s0014, Araha.6040s0004, Araha.60507s0001, Araha.6094s0004, Araha.6095s0002, Araha.6102s0004, Araha.6152s0005, Araha.6174s0017, Araha.6418s0002, Araha.6740s0008, Araha.6751s0001, Araha.6761s0010,
Araha.6834s0003, Araha.68467s0004, Araha.7037s0002, Araha.7037s0003, Araha.7037s0009, Araha.7206s0010, Araha.7206s0011, Araha.7206s0012, Araha.7402s0002, Araha.7505s0006, Araha.7513s0017, Araha.7562s0016, Araha.7612s0009, Araha.8092s0015, Araha.8237s0002, Araha.8269s0006, Araha.8306s0016, Araha.8372s0002, Araha.8400s0003, Araha.8490s0014, Araha.8526s0007, Araha.8674s0003, Araha.8674s0012, Araha.8674s0018, Araha.8755s0009,
Araha.8755s0010, Araha.8824s0001, Araha.8824s0004, Araha.8902s0003, Araha.8926s0002, Araha.9087s0015, Araha.9570s0014, Araha.9576s0001, Araha.9614s0012, Araha.9637s0001, Araha.9655s0004, Araha.9776s0006, Araha.9836s0003, Araha.9877s0007, Araha.9895s0001, Araha.9950s0006
